Transport in Thermincola ferriacetica Z 0001
Subsystem of EMBL GEMs Thermincola ferriacetica Z 0001, a genome-scale metabolic model of Thermincola ferriacetica Z 0001. It holds 48 reactions and 39 genes.
The model file names no subsystems; reactions are grouped by the subsystem or pathway that their identifiers have in BiGG, VMH, KEGG or MetaCyc, so a group may be only a fragment of its pathway.

reaction | equation | compartment | EC | gene rule | PMID
ABTt_1: L arabinitol transport via passive diffusion | L Arabinitol [extracellular space] <=> L Arabinitol [cytosol] | several | - | - | -
ACGApts: N-Acetyl-D-glucosamine transport via PEP:Pyr PTS | Phosphoenolpyruvate [cytosol] + N-Acetyl-D-glucosamine [extracellular space] => N-Acetyl-D-glucosamine 6-phosphate [cytosol] + Pyruvate [cytosol] | several | - | - | -
ADNt2: Adenosine transport in via proton symport | Adenosine [extracellular space] + H+ [extracellular space] => Adenosine [cytosol] + H+ [cytosol] | several | - | WP_052219021.1 | -
AGMPTRCtpp: Agmatine/putrescine antiporter (periplasm) | Putrescine [cytosol] + Agmatine [periplasm] <=> Agmatine [cytosol] + Putrescine [periplasm] | several | - | WP_052216521.1 | -
ALAabc: L-alanine transport via ABC system | ATP [cytosol] + H2O [cytosol] + L-Alanine [extracellular space] => ADP [cytosol] + L-Alanine [cytosol] + H+ [cytosol] + Phosphate [cytosol] | several | - | WP_013121494.1 and WP_052217396.1 and WP_052217397.1 and WP_052217398.1 and WP_052217399.1 | -
BALAt2r: Beta Alanine transport in via proton symport | Beta-Alanine [extracellular space] + H+ [extracellular space] => Beta-Alanine [cytosol] + H+ [cytosol] | several | - | WP_052216521.1 | -
CD2t4: Cadminum transport out via antiport | Cadmium [cytosol] + H+ [extracellular space] + Potassium [extracellular space] => H+ [cytosol] + Potassium [cytosol] + Cadmium [extracellular space] | several | - | - | -
CHOLSabc_1: Choline sulfate transport in via ABC system | ATP [cytosol] + H2O [cytosol] + Choline sulfate [extracellular space] => ADP [cytosol] + H+ [cytosol] + Phosphate [cytosol] + Choline sulfate [cytosol] | several | - | - | -
CSNt2: Cytosine transport in via proton symport | Cytosine [extracellular space] + H+ [extracellular space] => Cytosine [cytosol] + H+ [cytosol] | several | - | WP_052219021.1 | -
Cut1: Copper export via ATPase | ATP [cytosol] + Cu2+ [cytosol] + H2O [cytosol] => ADP [cytosol] + H+ [cytosol] + Phosphate [cytosol] + Cu2+ [extracellular space] | several | 3.6.3.4 | WP_052216933.1 | -
DALAt2r: D-alanine transport via proton symport | D-Alanine [extracellular space] + H+ [extracellular space] <=> D-Alanine [cytosol] + H+ [cytosol] | several | - | WP_052216521.1 | -
DDCAt2pp: Dodecanoate transport via proton symport | Dodecanoate (n-C12:0) [periplasm] + H+ [periplasm] => Dodecanoate (n-C12:0) [cytosol] + H+ [cytosol] | several | - | - | -
DSERt2: D-serine transport via proton symport | H+ [extracellular space] + D-Serine [extracellular space] <=> H+ [cytosol] + D-Serine [cytosol] | several | - | WP_052216521.1 | -
FE2abc: Iron (II) transport via ABC system | ATP [cytosol] + H2O [cytosol] + Fe2+ [extracellular space] => ADP [cytosol] + Fe2+ [cytosol] + H+ [cytosol] + Phosphate [cytosol] | several | - | WP_052217718.1 or WP_052219057.1 | -
GALTpts: Galactitol transport via PEP:Pyr PTS | Phosphoenolpyruvate [cytosol] + Galactitol [extracellular space] => Galactitol 1-phosphate [cytosol] + Pyruvate [cytosol] | several | - | - | -
GLUabc: L-glutamate transport via ABC system | ATP [cytosol] + H2O [cytosol] + L-Glutamate [extracellular space] => ADP [cytosol] + L-Glutamate [cytosol] + H+ [cytosol] + Phosphate [cytosol] | several | 3.6.3.21 | WP_052216443.1 and WP_052216444.1 | -
GLYBt2r: Glycine betaine transport via proton symport, reversible | Glycine betaine [extracellular space] + H+ [extracellular space] <=> Glycine betaine [cytosol] + H+ [cytosol] | several | - | WP_052217762.1 or WP_052217766.1 | -
HDCAt2pp: Hexadecanoate transport via proton symport | H+ [periplasm] + Hexadecanoate (n-C16:0) [periplasm] => H+ [cytosol] + Hexadecanoate (n-C16:0) [cytosol] | several | - | WP_052218989.1 | -
HISt2r: L histidine reversible transport via proton symport | H+ [extracellular space] + L-Histidine [extracellular space] <=> H+ [cytosol] + L-Histidine [cytosol] | several | - | WP_052216521.1 | -
ID3ACALDt: Indoleacetaldehyde transport  extracellular | Indole 3 acetaldehyde [cytosol] <=> Indole 3 acetaldehyde [extracellular space] | several | - | - | -
ILEabc: L-isoleucine transport via ABC system | ATP [cytosol] + H2O [cytosol] + L-Isoleucine [extracellular space] => ADP [cytosol] + H+ [cytosol] + L-Isoleucine [cytosol] + Phosphate [cytosol] | several | - | WP_013121494.1 and WP_052217396.1 and WP_052217397.1 and WP_052217398.1 and WP_052217399.1 | -
INSt2: Inosine transport in via proton symport | H+ [extracellular space] + Inosine [extracellular space] => H+ [cytosol] + Inosine [cytosol] | several | - | WP_052219021.1 | -
LEUabc: L-leucine transport via ABC system | ATP [cytosol] + H2O [cytosol] + L-Leucine [extracellular space] => ADP [cytosol] + H+ [cytosol] + L-Leucine [cytosol] + Phosphate [cytosol] | several | - | WP_013121494.1 and WP_052217396.1 and WP_052217397.1 and WP_052217398.1 and WP_052217399.1 | -
LYSt3r: L lysine transport out via proton antiport reversible | L-Lysine [cytosol] + H+ [extracellular space] => H+ [cytosol] + L-Lysine [extracellular space] | several | - | WP_013121030.1 or WP_052219040.1 | -
METabc: L-methionine transport via ABC system | ATP [cytosol] + H2O [cytosol] + L-Methionine [extracellular space] => ADP [cytosol] + H+ [cytosol] + L-Methionine [cytosol] + Phosphate [cytosol] | several | - | WP_013121110.1 and WP_013121111.1 and WP_013121112.1 | -
MG2abc: Magnesium transport via ABC system | ATP [cytosol] + H2O [cytosol] + Magnesium [extracellular space] => ADP [cytosol] + H+ [cytosol] + Magnesium [cytosol] + Phosphate [cytosol] | several | 3.6.3.2 | WP_052219137.1 | -
MGt5: Magnesium transport in/out via permease (no H+) | Magnesium [extracellular space] => Magnesium [cytosol] | several | - | WP_052216510.1 | -
MNt2: Manganese transport in via proton symport | H+ [extracellular space] + Mn2+ [extracellular space] => H+ [cytosol] + Mn2+ [cytosol] | several | - | WP_052217394.1 | -
MOBDabc: Molybdate transport via ABC system | ATP [cytosol] + H2O [cytosol] + Molybdate [extracellular space] => ADP [cytosol] + H+ [cytosol] + Molybdate [cytosol] + Phosphate [cytosol] | several | 3.6.3.29 | WP_049771585.1 and WP_052217607.1 and WP_052218488.1 | -
NAt3_2: Sodium proton antiporter (H:NA is 2) | Sodium [cytosol] + 2 H+ [extracellular space] => 2 H+ [cytosol] + Sodium [extracellular space] | several | - | WP_083436962.1 | -
NH4tpp_1: Ammonia ireversible transport (periplasm) | H+ [periplasm] + Ammonium [periplasm] => H+ [cytosol] + Ammonium [cytosol] | several | - | WP_083436839.1 | -
NIabc: Nickel transport via ABC system | ATP [cytosol] + H2O [cytosol] + Nickel [extracellular space] => ADP [cytosol] + H+ [cytosol] + Nickel [cytosol] + Phosphate [cytosol] | several | 3.6.3.24 | - | -
NO3t2: Nitrate transport in via proton symport | H+ [extracellular space] + Nitrate [extracellular space] => H+ [cytosol] + Nitrate [cytosol] | several | - | WP_052217369.1 | -
OAO5t3pp: O-antigen unit (O5) translocase | H+ [periplasm] + Undecaprenyl diphosphate galactose-rhamnose-mannose-abequose-acetyl [cytosol] => H+ [cytosol] + Undecaprenyl diphosphate galactose-rhamnose-mannose-abequose-acetyl [periplasm] | several | - | - | -
OAO5t3ex: O-antigen unit (O5) translocase | Undecaprenyl diphosphate galactose-rhamnose-mannose-abequose-acetyl [periplasm] => Undecaprenyl diphosphate galactose-rhamnose-mannose-abequose-acetyl [extracellular space] | several | - | - | -
PACt2r | H+ [extracellular space] + Phenylacetic acid [extracellular space] <=> H+ [cytosol] + Phenylacetic acid [cytosol] | several | - | - | -
PHEt2r: L phenylalanine reversible transport via proton symport | H+ [extracellular space] + L-Phenylalanine [extracellular space] <=> H+ [cytosol] + L-Phenylalanine [cytosol] | several | - | WP_052216521.1 | -
PIabc: Phosphate transport via ABC system | ATP [cytosol] + H2O [cytosol] + Phosphate [extracellular space] => ADP [cytosol] + H+ [cytosol] + 2 Phosphate [cytosol] | several | 3.6.3.27 | WP_013120973.1 | -
PIt7: Phosphate transport in/out via three Na+ symporter | 3 Sodium [extracellular space] + Phosphate [extracellular space] => 3 Sodium [cytosol] + Phosphate [cytosol] | several | - | WP_052216882.1 | -
SERt2r: L serine reversible transport via proton symport | H+ [extracellular space] + L-Serine [extracellular space] <=> H+ [cytosol] + L-Serine [cytosol] | several | - | WP_052216521.1 | -
SO4t2: Sulfate transport in via proton symport | H+ [extracellular space] + Sulfate [extracellular space] => H+ [cytosol] + Sulfate [cytosol] | several | - | WP_052216541.1 | -
St: Sulfur diffusion | Sulfur [extracellular space] <=> Sulfur [cytosol] | several | - | none (spontaneous) | -
TRPt2r: L tryptophan reversible transport via proton symport | H+ [extracellular space] + L-Tryptophan [extracellular space] <=> H+ [cytosol] + L-Tryptophan [cytosol] | several | - | WP_052216521.1 | -
TYRt2r: L tyrosine reversible transport via proton symport | H+ [extracellular space] + L-Tyrosine [extracellular space] <=> H+ [cytosol] + L-Tyrosine [cytosol] | several | - | WP_052216521.1 | -
URAt2: Uracil transport in via proton symport | H+ [extracellular space] + Uracil [extracellular space] => H+ [cytosol] + Uracil [cytosol] | several | - | WP_052216418.1 | -
VALabc: L-valine transport via ABC system | ATP [cytosol] + H2O [cytosol] + L-Valine [extracellular space] => ADP [cytosol] + H+ [cytosol] + Phosphate [cytosol] + L-Valine [cytosol] | several | - | WP_013121494.1 and WP_052217396.1 and WP_052217397.1 and WP_052217398.1 and WP_052217399.1 | -
COabc: Cobalt transport via ABC system | ATP [cytosol] + H2O [cytosol] + Co2+ [extracellular space] => ADP [cytosol] + Co2+ [cytosol] + H+ [cytosol] + Phosphate [cytosol] | several | - | (WP_052216503.1 and WP_052216504.1 and WP_052216505.1) or (WP_052218128.1 and WP_052218129.1 and WP_052218130.1) | -
COBALTt5: Cobalt (Co+2) transport via diffusion (extracellular to cytoplasm) | Co2+ [cytosol] <=> Co2+ [extracellular space] | several | - | WP_052216510.1 | -